Organism: Arabidopsis lyrata
Source: PlantRegMap
Method: promoter motif matches that lie in conserved elements or pass the FunTFBS conservation filter

Targets with a functional binding site (FunTFBS) (19):
329707, 331396, 336372, 471686, 472127, 473471, 476796, 478562, 485340, 485546, 489849, 494216, 495046, 903729, 914626, 926066, 928461, 939699, 943031

Targets with a motif in a conserved element (159):
311603, 314711, 314948, 318651, 319075, 320022, 320991, 321557, 322753, 327784, 329043, 329492, 341099, 346572, 347050, 350745, 359028, 470083, 470088, 470389, 470540, 470756, 470824, 470877, 471206,
472138, 472328, 472587, 472731, 473339, 473977, 474052, 474091, 474482, 474535, 474623, 474673, 474843, 475103, 475162, 476100, 476401, 476413, 476431, 477606, 477673, 477790, 477945, 478284, 478325,
478557, 478829, 479060, 479980, 480054, 480944, 481471, 481490, 481612, 481613, 481708, 482456, 483559, 484183, 485334, 485777, 486235, 487268, 487773, 487943, 488092, 488333, 488994, 489858, 489876,
490228, 491238, 491701, 491803, 491823, 492153, 492483, 492702, 493019, 493210, 493329, 493746, 493790, 494053, 495214, 495215, 495688, 496002, 496672, 892077, 892159, 893763, 900425, 901120, 903051,
905775, 907723, 910203, 910790, 913857, 914546, 917794, 918756, 918978, 918980, 918995, 919461, 920654, 921642, 921743, 921956, 922338, 922666, 922878, 922937, 925882, 927169, 928691, 930323, 931003,
932020, 933061, 933190, 933965, 935024, 936012, 937089, 938476, 938496, 938942, 939797, 940697, 942048, 942428, 942728, 942923, 943335, 943421, 944474, 944624, 944743, 944752, 945110, 945414, 945907,
946698, 948689, 949039, 949040, 949423, 949862, 950332, 950684, 951151

Regulon: 479964 targets
